AGORA2 Gabonia massiliensis DSM 100571: Methionine and cysteine metabolism
Organism: Gabonia massiliensis DSM 100571
18 reactions and 24 genes.
Reactions are grouped by the subsystem they have in other AGORA2 strains.

reaction | equation | compartment | EC | gene rule | PMID
Adenosylhomocysteinase | S-Adenosyl-L-homocysteine + H2O <-> Adenosine + L-homocysteine | cytoplasm | 3.3.1.1 | BN2628_RS11320 | -
O-Acetyl-L-homoserine acetate-lyase | O-Acetyl-L-homoserine + Reduced thioredoxin + thiosulfate(2-) <-> Acetate + H+ + L-homocysteine + Sulfite + Oxidized thioredoxin | cytoplasm | 2.5.1.49 | BN2628_RS07740 or BN2628_RS14930 | -
cysteine synthase (Thiosulfate) | O-Acetyl-L-serine + Reduced thioredoxin + thiosulfate(2-) <-> Acetate + L-cysteine + H+ + Sulfite + Oxidized thioredoxin | cytoplasm | 2.5.1.47 | BN2628_RS09815 | -
Cysteine Transaminase | 2-Oxoglutarate + L-cysteine <-> L-glutamate + 3-mercaptopyruvate | cytoplasm | 2.6.1.1, 2.6.1.3 | BN2628_RS12970 or BN2628_RS07855 or BN2628_RS02260 or BN2628_RS02915 | -
O-succinylhomoserine lyase (L-cysteine) | L-cysteine + O-Succinyl-L-homoserine -> L-cystathionine + H+ + Succinate | cytoplasm | 2.5.1.48 | BN2628_RS14930 or BN2628_RS07740 | -
cystathionine b-lyase | L-cystathionine + H2O -> L-homocysteine + Ammonium + Pyruvate | cytoplasm | 4.4.1.8 | BN2628_RS14695 or BN2628_RS03525 | -
5-MethyltetrahydrofolateL-homocysteine S-methyltransferase | 5-Methyltetrahydrofolate + L-homocysteine <-> H+ + L-methionine + 5,6,7,8-Tetrahydrofolate | cytoplasm | 2.1.1.13 | BN2628_RS14195 | -
Methionine Adenosyltransferase | ATP + H2O + L-methionine -> S-Adenosyl-L-methionine + phosphate + Diphosphate | cytoplasm | 2.5.1.6 | BN2628_RS10895 | -
L-methionine-S-oxide reductase, reversible | L-Methionine Sulfoxide + Reduced thioredoxin <-> H2O + L-methionine + Oxidized thioredoxin | cytoplasm | 1.8.4.13, 1.8.4.14 | BN2628_RS05755 or BN2628_RS14890 | -
S-adenosylhomocysteine nucleosidase reversible | S-Adenosyl-L-homocysteine + H2O <-> Adenine + S-Ribosyl-L-homocysteine | cytoplasm | 3.2.2.9 | BN2628_RS14850 | -
O-acetylhomoserine (thiol)-lyase | O-Acetyl-L-homoserine + Hydrogen sulfide -> Acetate + H+ + L-homocysteine | cytoplasm | 2.5.1.49 | BN2628_RS07740 or BN2628_RS14930 | -
L-cysteine sulfinic acid desulfurase | 3-Sulfino-L-alanine + 2 H+ -> L-alanine + sulfur dioxide | cytoplasm | 4.1.1.12, 4.4.1.1 | BN2628_RS05890 | -
homoserine O-succinyltransferase | L-homoserine + Succinyl-CoA -> CoA + O-Succinyl-L-homoserine | cytoplasm | 2.3.1.46 | BN2628_RS15800 | -
O-succinylhomoserine lyase (H2S), irreversible | Hydrogen sulfide + O-Succinyl-L-homoserine -> H+ + L-homocysteine + Succinate | cytoplasm | 4.2.99.9 | BN2628_RS07740 or BN2628_RS14930 | -
RE3009C | Phosphoadenosine phosphosulfate + Reduced thioredoxin -> 2 H+ + adenosine 3,5-bismonophosphate(4-) + Sulfite + Oxidized thioredoxin | cytoplasm | - | BN2628_RS15895 or BN2628_RS00625 or BN2628_RS06095 or BN2628_RS07300 or BN2628_RS06100 | -
Serine acetyltransferase (EC 2.3.1.30) | Acetyl-CoA + L-serine -> O-Acetyl-L-serine + CoA | cytoplasm | 2.3.1.30 | BN2628_RS10935 | -
cysteine synthase | O-Acetyl-L-serine + Hydrogen sulfide -> Acetate + L-cysteine + H+ | cytoplasm | 2.5.1.47 | BN2628_RS09815 | -
L-Serine Ammonia-Lyase Ec:4.3.1.17 | L-serine -> Ammonium + Pyruvate | cytoplasm | 4.3.1.17 | BN2628_RS07415 and BN2628_RS07415 | -